Organism: Hordeum vulgare
Source: MapMan bin assignment (PLAZA 5.0)

Genes assigned to this bin (3):
- Horvu_MOREX_1H01G274200
- Horvu_MOREX_3H01G463900
- Horvu_MOREX_2H01G743100

MapMan bin: Cell cycle organisation > cytokinesis > phragmoplast disassembly > Katanin ATP-dependent microtubule severing complex > regulatory component
Identifier: 13.4.4.2.2
Parent bin: Cell cycle organisation > cytokinesis > phragmoplast disassembly > Katanin ATP-dependent microtubule severing complex
